One subsystem of EMBL GEMs Streptomyces purpureus KA281, a genome-scale metabolic model of Streptomyces purpureus KA281: 10 reactions and 10 genes.
The model file names no subsystems; reactions are grouped by the subsystem or pathway that their identifiers have in BiGG, VMH, KEGG or MetaCyc, so a group may be only a fragment of its pathway.

1. Glucose 6-phosphate dehydrogenase, EC 1.1.1.49
   D-Glucose 6-phosphate + Nicotinamide adenine dinucleotide phosphate ⇌ 6-phospho-D-glucono-1,5-lactone + H+ + Nicotinamide adenine dinucleotide phosphate - reduced  (cytosol)
   Genes: WP_019885335.1

2. 6-phosphogluconolactonase, EC 3.1.1.31
   6-phospho-D-glucono-1,5-lactone + H2O → 6-Phospho-D-gluconate + H+  (cytosol)
   Genes: WP_019884348.1 or WP_019885337.1

3. 6-phosphogluconate dehydratase, EC 4.2.1.12
   6-Phospho-D-gluconate → 2-Dehydro-3-deoxy-D-gluconate 6-phosphate + H2O  (cytosol)
   Genes: WP_028797241.1

4. 2-dehydro-3-deoxy-phosphogluconate aldolase, EC 4.1.2.55
   2-Dehydro-3-deoxy-D-gluconate 6-phosphate → Glyceraldehyde 3-phosphate + Pyruvate  (cytosol)
   Genes: WP_019885899.1

5. Transaldolase, EC 2.2.1.2
   Glyceraldehyde 3-phosphate + Sedoheptulose 7-phosphate ⇌ D-Erythrose 4-phosphate + D-Fructose 6-phosphate  (cytosol)
   Genes: WP_019885334.1

6. Transketolase, EC 2.2.1.1
   D-Erythrose 4-phosphate + D-Xylulose 5-phosphate ⇌ D-Fructose 6-phosphate + Glyceraldehyde 3-phosphate  (cytosol)
   Genes: WP_019885333.1

7. Transketolase, EC 2.2.1.1
   Alpha-D-Ribose 5-phosphate + D-Xylulose 5-phosphate ⇌ Glyceraldehyde 3-phosphate + Sedoheptulose 7-phosphate  (cytosol)
   Genes: WP_019885333.1

8. Phosphogluconate dehydrogenase, EC 1.1.1.44
   6-Phospho-D-gluconate + Nicotinamide adenine dinucleotide phosphate → CO2 + Nicotinamide adenine dinucleotide phosphate - reduced + D-Ribulose 5-phosphate  (cytosol)
   Genes: WP_019887852.1

9. Ribulose 5-phosphate 3-epimerase, EC 5.1.3.1
   D-Ribulose 5-phosphate ⇌ D-Xylulose 5-phosphate  (cytosol)
   Genes: WP_019884801.1

10. Ribose-5-phosphate isomerase, EC 5.3.1.6
   Alpha-D-Ribose 5-phosphate ⇌ D-Ribulose 5-phosphate  (cytosol)
   Genes: WP_019886299.1

Subsystem: Pentose phosphate pathway